EMBL GEMs Pseudonocardia acaciae DSM 45401: Pyrimidine metabolism
Organism: Pseudonocardia acaciae DSM 45401
3 reactions and 3 genes.
The model file names no subsystems; reactions are grouped by the subsystem or pathway that their identifiers have in BiGG, VMH, KEGG or MetaCyc, so a group may be only a fragment of its pathway.

1. DCTP deaminase (DCTPD2), EC 3.5.4.13
   CTP + H+ + H2O → Ammonium + UTP  (cytosol)
   Genes: WP_028924449.1

2. ITP:cytidine 5'-phosphotransferase (ITCY), EC 2.7.1.48
   Cytidine + ITP → CMP + H+ + IDP  (cytosol)
   Genes: WP_028927743.1 or WP_051581590.1

3. Uridine kinase (ITP:Uridine) (URIK3), EC 2.7.1.48
   ITP + Uridine → H+ + IDP + UMP  (cytosol)
   Genes: WP_028927743.1 or WP_051581590.1